Pathway: Pyruvate metabolism - Triplophysa dalaica
KEGG pathway tdw00620
Organism: Triplophysa dalaica (Eukaryotes > Animals > Fishes > Cypriniformes)
The steps and any description are KEGG's general ones. This genome's genes are matched to them by orthology.
Class: Metabolism > Carbohydrate metabolism

[Pyruvate oxidation, pyruvate => acetyl-CoA (module M00307, complete in this genome)]
Step 1: Pyruvate + Thiamin diphosphate => 2-(alpha-Hydroxyethyl)thiamine diphosphate. Pyruvate + Thiamin diphosphate <=> 2-(alpha-Hydroxyethyl)thiamine diphosphate + CO2 (R00014, EC 1.2.4.1). Catalysed by pyruvate dehydrogenase E1 component subunit alpha: pdha1a (130418818); pyruvate dehydrogenase E1 component subunit beta: 130430051, pdhb (130430056).
Step 2: 2-(alpha-Hydroxyethyl)thiamine diphosphate + Enzyme N6-(lipoyl)lysine <=> [Dihydrolipoyllysine-residue acetyltransferase] S-acetyldihydrolipoyllysine + Thiamin diphosphate (R03270, EC 1.2.4.1). Catalysed by pyruvate dehydrogenase E1 component subunit alpha: pdha1a; pyruvate dehydrogenase E1 component subunit beta: 130430051, pdhb.
Step 3: [Dihydrolipoyllysine-residue acetyltransferase] S-acetyldihydrolipoyllysine <=> Acetyl-CoA + Enzyme N6-(dihydrolipoyl)lysine. Acetyl-CoA + Enzyme N6-(dihydrolipoyl)lysine <=> CoA + [Dihydrolipoyllysine-residue acetyltransferase] S-acetyldihydrolipoyllysine (R02569, EC 2.3.1.12). Catalysed by pyruvate dehydrogenase E2 component (dihydrolipoyllysine-residue acetyltransferase): dlat (130407654).
- Alternative to steps 1-3: Pyruvate => Acetyl-CoA. Pyruvate + CoA + NAD+ <=> Acetyl-CoA + CO2 + NADH + H+ (R00209, EC 1.2.1.104). Catalysed by pyruvate dehydrogenase E1 component subunit alpha: pdha1a; pyruvate dehydrogenase E1 component subunit beta: 130430051, pdhb; dihydrolipoyl dehydrogenase: dldh (130414167); pyruvate dehydrogenase E2 component (dihydrolipoyllysine-residue acetyltransferase): dlat.
Step 4: Enzyme N6-(dihydrolipoyl)lysine <=> Enzyme N6-(lipoyl)lysine. Enzyme N6-(dihydrolipoyl)lysine + NAD+ <=> Enzyme N6-(lipoyl)lysine + NADH + H+ (R07618, EC 1.8.1.4). Catalysed by dihydrolipoyl dehydrogenase: dldh.

[Further reactions]
- (S)-Malate <=> Pyruvate + CO2. (S)-Malate + NADP+ <=> Pyruvate + CO2 + NADPH + H+ (R00216, EC 1.1.1.40). Catalysed by malate dehydrogenase (oxaloacetate-decarboxylating)(NADP+): me1 (130432934), me3 (130427390).
- Oxaloacetate <=> (S)-Malate. (S)-Malate + NAD+ <=> Oxaloacetate + NADH + H+ (R00342, EC 1.1.1.37). Catalysed by malate dehydrogenase: mdh1ab (130436934), mdh1aa (130413804); malate dehydrogenase: mdh2 (130411787).
- Phosphoenolpyruvate => Pyruvate. ATP + Pyruvate <=> ADP + Phosphoenolpyruvate (R00200, EC 2.7.1.40). Catalysed by pyruvate kinase: pkmb (130414607), pklr (130432708), pkma (130435137).
- Acetyl phosphate => Acetate. Acetyl phosphate + H2O <=> Acetate + Orthophosphate (R00317, EC 3.6.1.7). Catalysed by acylphosphatase: acyp1 (130437079), acyp2 (130409992).
- Acetyl-CoA => Acetate. Acetyl-CoA + H2O <=> CoA + Acetate (R00227, EC 3.1.2.1). Catalysed by acetyl-CoA hydrolase: 130411463.
- Acetate <=> Acetyl adenylate. ATP + Acetate <=> Diphosphate + Acetyl adenylate (R00316, EC 6.2.1.1). Catalysed by acetyl-CoA synthetase: acss1 (130436467), acss2l (130417291), acss2 (130409224).
- Acetyl adenylate <=> Acetyl-CoA. Acetyl adenylate + CoA <=> AMP + Acetyl-CoA (R00236, EC 6.2.1.1). Catalysed by acetyl-CoA synthetase: acss1, acss2l, acss2.
- Acetyl-CoA => Acetoacetyl-CoA. 2 Acetyl-CoA <=> CoA + Acetoacetyl-CoA (R00238, EC 2.3.1.9). Catalysed by acetyl-CoA C-acetyltransferase: acat1 (130411703), acat2 (130434867).
- (S)-Malate <=> Pyruvate. (S)-Malate + NAD+ <=> Pyruvate + CO2 + NADH + H+ (R00214, EC 1.1.1.38). Catalysed by malate dehydrogenase (oxaloacetate-decarboxylating): me2 (130418940).
- Pyruvate => Oxaloacetate. ATP + Pyruvate + HCO3- <=> ADP + Orthophosphate + Oxaloacetate (R00344, EC 6.4.1.1). Catalysed by pyruvate carboxylase: pcxb (130430078), pcxa (130407727).
- Acetyl-CoA => Malonyl-CoA. ATP + Acetyl-CoA + HCO3- <=> ADP + Orthophosphate + Malonyl-CoA (R00742, EC 6.4.1.2). Catalysed by acetyl-CoA carboxylase / biotin carboxylase 2: acacb (130419350); acetyl-CoA carboxylase / biotin carboxylase 1: acaca (130419748).
- (R)-Lactate => Pyruvate. (R)-Lactate + 2 Ferricytochrome c <=> Pyruvate + 2 Ferrocytochrome c + 2 H+ (R00197, EC 1.1.2.4). Catalysed by D-lactate dehydrogenase (cytochrome): ldhd (130414190).
- Phosphoenolpyruvate => Pyruvate. Nucleoside triphosphate + Pyruvate <=> NDP + Phosphoenolpyruvate (R02320, EC 2.7.1.40). Catalysed by pyruvate kinase: pkmb, pklr, pkma.
- Oxaloacetate <=> Phosphoenolpyruvate. GTP + Oxaloacetate <=> GDP + Phosphoenolpyruvate + CO2 (R00431, EC 4.1.1.32). Catalysed by phosphoenolpyruvate carboxykinase (GTP): pck2 (130413236), pck1 (130425309).
- Oxaloacetate <=> Phosphoenolpyruvate. ITP + Oxaloacetate <=> IDP + Phosphoenolpyruvate + CO2 (R00726, EC 4.1.1.32). Catalysed by phosphoenolpyruvate carboxykinase (GTP): pck2, pck1.
- (S)-Malate <=> Fumarate. (S)-Malate <=> Fumarate + H2O (R01082, EC 4.2.1.2). Catalysed by fumarate hydratase, class II: fh (130439474).
- (S)-Lactate <=> Pyruvate. (S)-Lactate + NAD+ <=> Pyruvate + NADH + H+ (R00703, EC 1.1.1.27). Catalysed by L-lactate dehydrogenase: ldhba (130421044), ldha (130413895), ldhbb (130414502).
- Ethanol <=> Acetaldehyde. Ethanol + NADP+ <=> Acetaldehyde + NADPH + H+ (R00746, EC 1.1.1.2). Catalysed by alcohol dehydrogenase (NADP+): akr1a1b (130425100).
- Acetaldehyde <=> Acetate. Acetaldehyde + NAD+ + H2O <=> Acetate + NADH + H+ (R00710, EC 1.2.1.3). Catalysed by aldehyde dehydrogenase (NAD+): aldh3a2a (130428987), aldh3a1 (130429161), aldh3a2b (130408184), aldh16a1 (130425852), 130419073; aldehyde dehydrogenase family 9 member A1: aldh9a1a.1 (130439923), aldh9a1b (130417688); aldehyde dehydrogenase family 7 member A1: aldh7a1 (130411734).
- Ethanol <=> Acetaldehyde. Ethanol + NAD+ <=> Acetaldehyde + NADH + H+ (R00754, EC 1.1.1.1). Catalysed by S-(hydroxymethyl)glutathione dehydrogenase / alcohol dehydrogenase: 130431369, 130437642, adh5 (130437918).
- (R)-S-Lactoylglutathione => (R)-Lactate. (R)-S-Lactoylglutathione + H2O <=> Glutathione + (R)-Lactate (R01736, EC 3.1.2.6). Catalysed by hydroxyacylglutathione hydrolase: hagh (130426456).
- (R)-Lactaldehyde <=> Methylglyoxal. (R)-Lactaldehyde + NAD+ <=> Methylglyoxal + NADH + H+ (R02527, EC 1.1.1.79). Catalysed by glyoxylate/hydroxypyruvate reductase: grhpra (130437879), grhprb (130440181).
- (R)-S-Lactoylglutathione <=> Methylglyoxal. (R)-S-Lactoylglutathione <=> Glutathione + Methylglyoxal (R02530, EC 4.4.1.5). Catalysed by lactoylglutathione lyase: glo1 (130432193).

[Compounds on the reference map, across all species]
Pyruvate; Acetyl-CoA; Acetate; Oxaloacetate; Succinate; Formate; Thiamin diphosphate; Phosphoenolpyruvate; Malonyl-CoA; Acetaldehyde; Fumarate; (S)-Malate; (S)-Lactate; Acetyl phosphate; (R)-Lactate; Acetoacetyl-CoA; (S)-Lactaldehyde; Ethanol; Methylglyoxal; (R)-Lactaldehyde; (R)-2-Hydroxybutane-1,2,4-tricarboxylate; (R)-2-Ethylmalate; alpha-Isopropylmalate; Acetylenedicarboxylate; (R)-S-Lactoylglutathione; 2-Hydroxyethylenedicarboxylate; 2-(alpha-Hydroxyethyl)thiamine diphosphate; Acetyl adenylate; 2-Propylmalate; Enzyme N6-(lipoyl)lysine; Enzyme N6-(dihydrolipoyl)lysine; [Dihydrolipoyllysine-residue acetyltransferase] S-acetyldihydrolipoyllysine

[Modules complete in this genome]
- Pyruvate oxidation, pyruvate => acetyl-CoA (M00307)

[Related pathways]
- Glycolysis / Gluconeogenesis; Citrate cycle (TCA cycle); Fatty acid biosynthesis; Alanine, aspartate and glutamate metabolism; Glycine, serine and threonine metabolism; Valine, leucine and isoleucine biosynthesis; Glyoxylate and dicarboxylate metabolism; Propanoate metabolism; Butanoate metabolism; Nicotinate and nicotinamide metabolism
